Organism: Hymenobacter gummosus. Proteins placed by automatic annotation (unreviewed entries).

Sub-pathway: D-glycero-alpha-D-manno-heptose 7-phosphate and D-glycero-beta-D-manno-heptose 7-phosphate from sedoheptulose 7-phosphate
Step 1 of 1: D-sedoheptulose-7-phosphate isomerase (EC 5.3.1.28). Genes: gmhA (EJV47_01135, A0A3S0JH55)
  2 D-sedoheptulose 7-phosphate = D-glycero-alpha-D-manno-heptose 7-phosphate + D-glycero-beta-D-manno-heptose 7-phosphate [RHEA:27489]

Pathway: D-glycero-D-manno-heptose 7-phosphate biosynthesis (carbohydrate biosynthesis) in Hymenobacter gummosus.
